Fatty Acid Oxidation (SMP0373384)

Organism: Porphyromonas uenonis 60-3
Category: Metabolite Pathway / Metabolic
Propagated by homology from SMP0000781

Proteins:
3-oxoacyl-[acyl-carrier-protein] synthase 2; 3-hydroxybutyryl-CoA dehydrogenase

Genes in the diagram:
PORUE0001_1472, fabF, PORUE0001_1473

Compounds and other labels in the diagram:
(3S)-3-hydroxyacyl-CoA ; a 2,3,4- saturated fatty acid; a 2,3,4-saturated fatty acyl CoA ; a 3-oxoacyl-CoA ; Acetyl-CoA; Adenosine monophosphate; Adenosine triphosphate; an oxidized electron-transfer flavoprotein ; a trans-2-enoyl-CoA ; Coenzyme A; Hydrogen Ion; NAD; NADH; Protein; Pyrophosphate; Reduced electron-transfer flavoprotein; Water

Description:
Fatty acid oxidation is also known as beta-oxidation. The fatty acid oxidation pathway converts fatty acids into acetyl-CoA under both anaerobic and aerobic conditions. Enzymes in this pathway can process short and long chain fatty acids, both starting the conversion of acyl-CoA to enoyl-CoA. The pathway continues in a cycle, each turn removing two carbon atoms from the input acyl-CoA to produce acetyl-CoA and NADH. Fatty acids are an important source of energy because they can be reduced due to their anhydrous properties. In addition, fatty acid oxidation yields more energy when compared to carbohydrates.